EMBL GEMs Rufibacter ruber CCM 8646: Cysteine Metabolism
Organism: Rufibacter ruber CCM 8646
13 reactions and 19 genes.
The model file names no subsystems; reactions are grouped by the subsystem or pathway that their identifiers have in BiGG, VMH, KEGG or MetaCyc, so a group may be only a fragment of its pathway.

reaction | equation | compartment | EC | gene rule | PMID
Alanyl aminopeptidase (cys-gly) | Cys-Gly + H2O → L-Cysteine + Glycine | cytosol | 3.4.13.18 | WP_066831436.1 or WP_066838831.1 or WP_066839771.1 or WP_082893494.1 | -
Cysteine synthase  Thiosulfate | O-Acetyl-L-serine + Reduced thioredoxin + Thiosulfate ⇌ Acetate + L-Cysteine + H+ + Sulfite + Oxidized thioredoxin | cytosol | 2.5.1.47, 2.5.1.49, 4.2.99.8 | WP_066829702.1 | -
Cysteine Desulfhydrase | L-Cysteine + H2O → Hydrogen sulfide + Ammonium + Pyruvate | cytosol | 4.4.1.8 | WP_066829595.1 or WP_066834094.1 or WP_066839725.1 | -
Cysteine synthase | O-Acetyl-L-serine + Hydrogen sulfide → Acetate + L-Cysteine + H+ | cytosol | 2.5.1.65 | WP_066829702.1 or WP_066837074.1 | -
Cysteine desulfurase | L-Cysteine → L-Alanine + Sulfur | cytosol | - | WP_066839771.1 | -
Cysteine transaminase | 2-Oxoglutarate + L-Cysteine ⇌ L-Glutamate + Mercaptopyruvate | cytosol | 2.6.1.3 | WP_066829848.1 | -
Cysteine synthase | O-Acetyl-L-serine + Hydrogen sulfide → Acetate + L-Cysteine | cytosol | 2.5.1.47, 2.5.1.65 | WP_066829702.1 | -
Sulfate adenyltransferase | ATP + GTP + H2O + Sulfate → Adenosine 5'-phosphosulfate + GDP + Phosphate + Diphosphate | cytosol | 2.7.7.4 | WP_066838244.1 or (WP_066839306.1 and WP_066839307.1) | -
Adenylyl-sulfate kinase | Adenosine 5'-phosphosulfate + ATP → ADP + H+ + 3'-Phosphoadenylyl sulfate | cytosol | 2.7.1.25 | WP_066832194.1 or WP_066835598.1 or (WP_066839306.1 and WP_066839307.1) | -
Phosphoadenylyl-sulfate reductase (thioredoxin) | 3'-Phosphoadenylyl sulfate + Reduced thioredoxin → 2 H+ + Adenosine 3',5'-bisphosphate + Sulfite + Oxidized thioredoxin | cytosol | 1.8.4.8 | WP_066838759.1 | -
3',5'-bisphosphate nucleotidase | H2O + Adenosine 3',5'-bisphosphate → AMP + Phosphate | cytosol | 3.1.3.7 | WP_066829975.1 or WP_082893492.1 | -
Serine O-acetyltransferase | Acetyl-CoA + L-Serine ⇌ O-Acetyl-L-serine + CoA | cytosol | 2.3.1.30 | WP_066829705.1 | -
O-acetyl-L-serine sulfhydrylase | O-Acetyl-L-serine + Thiosulfate → Acetate + S-Sulfo-L-cysteine | cytosol | 2.5.1.47 | WP_066829702.1 or WP_066837074.1 | -

Genes: WP_066832194.1, WP_066835598.1, WP_066839306.1, WP_066839307.1, WP_066829702.1, WP_066831436.1, WP_066838831.1, WP_066839771.1, WP_082893494.1, WP_066829975.1, WP_082893492.1, WP_066829595.1, WP_066834094.1, WP_066839725.1, WP_066837074.1, WP_066829848.1, WP_066838759.1, WP_066838244.1, WP_066829705.1